Inorganic Ion Transport and Metabolism in Mycoplasma alvi ATCC 29626
Subsystem of EMBL GEMs Mycoplasma alvi ATCC 29626, a genome-scale metabolic model of Mycoplasma alvi ATCC 29626. It holds 9 reactions.
The model file names no subsystems; reactions are grouped by the subsystem or pathway that their identifiers have in BiGG, VMH, KEGG or MetaCyc, so a group may be only a fragment of its pathway.

1. Fe-enterobactin transport via ABC system (periplasm), EC 3.6.3.34
   ATP [cytosol] + H2O [cytosol] + Fe-enterobactin [periplasm] => ADP [cytosol] + Fe-enterobactin [cytosol] + H+ [cytosol] + Phosphate [cytosol]

2. Fe-enterobactin reduction (Fe(III)-unloading)
   FADH2 + 2 Fe-enterobactin => 2 Enterochelin + FAD + 2 Fe2+ + 2 H+  (cytosol)

3. Enterochelin transport (secretion periplasm)
   Enterochelin [periplasm] + H+ [periplasm] => H+ [cytosol] + Enterochelin [extracellular space]

4. Ferroxidase, EC 1.16.3.1
   4 Fe2+ + 4 H+ + O2 => 4 Fe3+ + 2 H2O  (periplasm)

5. Ammonia reversible transport (periplasm)
   Ammonium [periplasm] <=> Ammonium [cytosol]
   Genes: none (spontaneous)

6. O2 transport via diffusion (periplasm)
   O2 [periplasm] <=> O2 [cytosol]
   Genes: none (spontaneous)

7. Salmochelin S4 Fe III transport via ABC system periplasm
   ATP [cytosol] + H2O [cytosol] + Salmochelin-S4-Fe-III [periplasm] => ADP [cytosol] + H+ [cytosol] + Phosphate [cytosol] + Salmochelin-S4-Fe-III [cytosol]

8. Salmochelin S4 Fe III reduction Fe III unloading
   FADH2 + 2 Salmochelin-S4-Fe-III => FAD + 2 Fe2+ + 2 H+ + 2 Salmochelin-S4  (cytosol)

9. Salmochelin S4 transport secretion periplasm
   H+ [periplasm] + Salmochelin-S4 [periplasm] => H+ [cytosol] + Salmochelin-S4 [extracellular space]